Gluconeogenesis in Actinacidiphila alni

Class: Carbohydrate biosynthesis. Proteins placed by automatic annotation (unreviewed entries).

Member: phosphoenolpyruvate carboxykinase (GTP) (EC 4.1.1.32). Genes: pckG (SAMN05216251_11590, A0A1I2IZG9)
  oxaloacetate + GTP = phosphoenolpyruvate + GDP + CO2 [RHEA:10388]
Member: fructose-bisphosphatase (EC 3.1.3.11). Genes: SAMN05216251_11545 (A0A1I2IZZ9)
  beta-D-fructose 1,6-bisphosphate + H2O = beta-D-fructose 6-phosphate + phosphate [RHEA:11064]
Member: glucose-6-phosphate isomerase (EC 5.3.1.9). Genes: pgi (SAMN05216251_109127, A0A1I2GLE1)
  alpha-D-glucose 6-phosphate = beta-D-fructose 6-phosphate [RHEA:11816]
Member: triose-phosphate isomerase (EC 5.3.1.1). Genes: tpiA (SAMN05216251_109134, A0A1I2GML0)
  D-glyceraldehyde 3-phosphate = dihydroxyacetone phosphate [RHEA:18585]
